Pathway: Pyrimidine metabolism - Escherichia sp. E4742
KEGG pathway esz00240
Organism: Escherichia sp. E4742 (Prokaryotes > Bacteria > Enterobacteria > Escherichia)
Derived from the reference map by orthology, which does not show that the pathway is active here.
Class: Metabolism > Nucleotide metabolism

[De novo pyrimidine biosynthesis, glutamine (+ PRPP) => UMP (module M00051, complete in this genome)]
1. L-Glutamine => Carbamoyl phosphate. 2 ATP + L-Glutamine + HCO3- + H2O <=> 2 ADP + Orthophosphate + L-Glutamate + Carbamoyl phosphate (R00575, EC 6.3.5.5). Catalysed by carbamoyl-phosphate synthase large subunit: carB (FEM44_14660); carbamoyl-phosphate synthase small subunit: carA (FEM44_14655).
2. Carbamoyl phosphate => N-Carbamoyl-L-aspartate. Carbamoyl phosphate + L-Aspartate <=> Orthophosphate + N-Carbamoyl-L-aspartate (R01397, EC 2.1.3.2). Catalysed by aspartate carbamoyltransferase catalytic subunit: pyrB (FEM44_13935); aspartate carbamoyltransferase regulatory subunit: pyrI (FEM44_13930).
3. N-Carbamoyl-L-aspartate <=> (S)-Dihydroorotate. (S)-Dihydroorotate + H2O <=> N-Carbamoyl-L-aspartate (R01993, EC 3.5.2.3). Catalysed by dihydroorotase: pyrC (FEM44_20140).
4. (S)-Dihydroorotate <=> Orotate. (S)-Dihydroorotate + Quinone <=> Orotate + Hydroquinone (R01868, EC 1.3.5.2). Catalysed by dihydroorotate dehydrogenase: pyrD (FEM44_19300).
5. Orotate + 5-Phospho-alpha-D-ribose 1-diphosphate <=> Orotidine 5'-phosphate. Orotidine 5'-phosphate + Diphosphate <=> Orotate + 5-Phospho-alpha-D-ribose 1-diphosphate (R01870, EC 2.4.2.10). Catalysed by orotate phosphoribosyltransferase: pyrE (FEM44_10840).
6. Orotidine 5'-phosphate => UMP. Orotidine 5'-phosphate <=> UMP + CO2 (R00965, EC 4.1.1.23). Catalysed by orotidine-5'-phosphate decarboxylase: pyrF (FEM44_21465).

[Pyrimidine deoxyribonucleotide biosynthesis, UDP => dTTP (module M00938, complete in this genome)]
1. UDP => dUDP. dUDP + Thioredoxin disulfide + H2O <=> Thioredoxin + UDP (R02018, EC 1.17.4.1). Catalysed by ribonucleoside-diphosphate reductase alpha chain: nrdA (FEM44_01365), nrdE (FEM44_03215); ribonucleoside-diphosphate reductase beta chain: nrdB (FEM44_01370), nrdF (FEM44_03220).
2. dUDP <=> dUTP. ATP + dUDP <=> ADP + dUTP (R02331, EC 2.7.4.6). Catalysed by nucleoside-diphosphate kinase: FEM44_02580.
3. dUTP => dUMP. dUTP + H2O <=> dUMP + Diphosphate (R02100, EC 3.6.1.23). Catalysed by dUTP diphosphatase: FEM44_10855.
4. dUMP => dTMP. dUMP + 5,10-Methylenetetrahydrofolate <=> Dihydrofolate + dTMP (R02101, EC 2.1.1.45). Catalysed by thymidylate synthase: thyA (FEM44_04055).
5. dTMP => dTDP. ATP + dTMP <=> ADP + dTDP (R02094, EC 2.7.4.9). Catalysed by dTMP kinase: FEM44_20315.
6. dTDP <=> dTTP. ATP + dTDP <=> ADP + dTTP (R02093, EC 2.7.4.6). Catalysed by nucleoside-diphosphate kinase: FEM44_02580.

[Pyrimidine ribonucleotide biosynthesis, UMP => UDP/UTP,CDP/CTP (module M00052, complete in this genome)]
1. UMP <=> UDP. ATP + UMP <=> ADP + UDP (R00158, EC 2.7.4.22). Catalysed by uridylate kinase: pyrH (FEM44_15335).
2. UDP <=> UTP. ATP + UDP <=> ADP + UTP (R00156, EC 2.7.4.6). Catalysed by nucleoside-diphosphate kinase: FEM44_02580.
3. UTP => CTP. ATP + UTP + Ammonia <=> ADP + Orthophosphate + CTP (R00571, EC 6.3.4.2). Catalysed by CTP synthase: pyrG (FEM44_03805). Alternatively: ATP + UTP + L-Glutamine + H2O <=> ADP + Orthophosphate + CTP + L-Glutamate (R00573, EC 6.3.4.2). Catalysed by CTP synthase: pyrG.
4. CTP <=> CDP. ATP + CDP <=> ADP + CTP (R00570, EC 2.7.4.6). Catalysed by nucleoside-diphosphate kinase: FEM44_02580.

[Deoxyribonucleotide biosynthesis, ADP/GDP/CDP/UDP => dATP/dGTP/dCTP/dUTP (module M00053, complete in this genome)]
1. ADP => dADP. dADP + Thioredoxin disulfide + H2O <=> Thioredoxin + ADP (R02017, EC 1.17.4.1). Catalysed by ribonucleoside-diphosphate reductase alpha chain: nrdA, nrdE; ribonucleoside-diphosphate reductase beta chain: nrdB, nrdF.
2. dADP => dATP. ATP + dADP <=> ADP + dATP (R01137, EC 2.7.4.6). Catalysed by nucleoside-diphosphate kinase: FEM44_02580.
3. New starting compound: GDP => dGDP. dGDP + Thioredoxin disulfide + H2O <=> GDP + Thioredoxin (R02019, EC 1.17.4.1). Catalysed by ribonucleoside-diphosphate reductase alpha chain: nrdA, nrdE; ribonucleoside-diphosphate reductase beta chain: nrdB, nrdF.
4. dGDP => dGTP. ATP + dGDP <=> ADP + dGTP (R01857, EC 2.7.4.6). Catalysed by nucleoside-diphosphate kinase: FEM44_02580.
5. New starting compound: CDP => dCDP. dCDP + Thioredoxin disulfide + H2O <=> Thioredoxin + CDP (R02024, EC 1.17.4.1). Catalysed by ribonucleoside-diphosphate reductase alpha chain: nrdA, nrdE; ribonucleoside-diphosphate reductase beta chain: nrdB, nrdF.
6. dCDP <=> dCTP. ATP + dCDP <=> ADP + dCTP (R02326, EC 2.7.4.6). Catalysed by nucleoside-diphosphate kinase: FEM44_02580.
7. New starting compound: UDP => dUDP. Reaction R02018 (nrdA, nrdE, nrdB, nrdF), as in step 1 of module M00938.
8. dUDP <=> dUTP. Reaction R02331 (FEM44_02580), as in step 2 of module M00938.

[Pyrimidine degradation, uracil => 3-hydroxypropanoate (module M00939, complete in this genome)]
1. Uracil => (Z)-3-Ureidoacrylate peracid. Uracil + Reduced FMN + Oxygen <=> (Z)-3-Ureidoacrylate peracid + FMN (R09936, EC 1.14.99.46). Catalysed by pyrimidine oxygenase: rutA (FEM44_19940); flavin reductase: rutF (FEM44_19915).
2. (Z)-3-Ureidoacrylate peracid => (Z)-3-Peroxyaminoacrylate. (Z)-3-Ureidoacrylate peracid + H2O <=> (Z)-3-Peroxyaminoacrylate + Carbamate (R09947, EC 3.5.1.110). Catalysed by ureidoacrylate peracid hydrolase: rutB (FEM44_19935).
3. (Z)-3-Peroxyaminoacrylate <=> Aminoacrylate (R09982). Catalysed by aminoacrylate peracid reductase: rutC (FEM44_19930).
4. Aminoacrylate => 3-Oxopropanoate. Aminoacrylate + H2O <=> 3-Oxopropanoate + Ammonia (R09983, EC 3.5.1.-). Catalysed by aminoacrylate hydrolase: rutD (FEM44_19925).
5. 3-Oxopropanoate => 3-Hydroxypropanoate. 3-Hydroxypropanoate + NADP+ <=> 3-Oxopropanoate + NADPH + H+ (R09289, EC 1.1.1.-). Catalysed by 3-hydroxy acid dehydrogenase / malonic semialdehyde reductase: ydfG (FEM44_22805).

[Pyrimidine degradation, uracil => beta-alanine, thymine => 3-aminoisobutanoate (module M00046, partly present)]
1. Uracil <=> 5,6-Dihydrouracil. 5,6-Dihydrouracil + NAD+ <=> Uracil + NADH + H+ (R00977, EC 1.3.1.1). Catalysed by dihydropyrimidine dehydrogenase (NAD+) subunit PreT: FEM44_00955; dihydropyrimidine dehydrogenase (NAD+) subunit PreA: preA (FEM44_00960).
2. 5,6-Dihydrouracil <=> 3-Ureidopropionate. 5,6-Dihydrouracil + H2O <=> 3-Ureidopropionate (R02269, EC 3.5.2.2). Catalysed by dihydropyrimidinase: hydA (FEM44_04230).
3. 3-Ureidopropionate => beta-Alanine. Reaction R00905. No gene is listed for this step.
4. New starting compound: Thymine <=> (R)-5,6-Dihydrothymine. (R)-5,6-Dihydrothymine + NAD+ <=> Thymine + NADH + H+ (R11026, EC 1.3.1.1). Catalysed by dihydropyrimidine dehydrogenase (NAD+) subunit PreT: FEM44_00955; dihydropyrimidine dehydrogenase (NAD+) subunit PreA: preA.
5. (R)-5,6-Dihydrothymine <=> (R)-3-Ureidoisobutyrate. (R)-5,6-Dihydrothymine + H2O <=> (R)-3-Ureidoisobutyrate (R03055, EC 3.5.2.2). Catalysed by dihydropyrimidinase: hydA.
6. (R)-3-Ureidoisobutyrate => (R)-3-Amino-2-methylpropanoate. Reaction R04666. No gene is listed for this step.

[Further reactions]
  Uracil => UMP. UMP + Diphosphate <=> Uracil + 5-Phospho-alpha-D-ribose 1-diphosphate (R00966, EC 2.4.2.9). Catalysed by uracil phosphoribosyltransferase: FEM44_02460.
  UMP => Uridine. UMP + H2O <=> Uridine + Orthophosphate (R00963, EC 3.1.3.5, 3.1.3.-). Catalysed by 5'-nucleotidase: nagD (FEM44_17775); 5'/3'-nucleotidase: surE (FEM44_03610); pyrimidine 5'-nucleotidase: FEM44_14370; 5'-nucleotidase / UDP-sugar diphosphatase: FEM44_16945.
  Uridine => UMP. ATP + Uridine <=> ADP + UMP (R00964, EC 2.7.1.48). Catalysed by uridine kinase: FEM44_00185.
  Uracil <=> Pseudouridine 5'-phosphate. Uracil + D-Ribose 5-phosphate <=> Pseudouridine 5'-phosphate + H2O (R01055, EC 4.2.1.70). Catalysed by pseudouridylate synthase: FEM44_01055.
  UMP => Uracil. UMP + H2O <=> Uracil + D-Ribose 5-phosphate (R12955, EC 3.2.2.10). Catalysed by pyrimidine/purine-5'-nucleotide nucleosidase: ppnN (FEM44_03855).
  Uridine => UMP. UTP + Uridine <=> UDP + UMP (R00967). Catalysed by uridine kinase: FEM44_00185.
  Uridine => UMP. GTP + Uridine <=> GDP + UMP (R00968, EC 2.7.1.48). Catalysed by uridine kinase: FEM44_00185.
  Uridine => UMP. ITP + Uridine <=> IDP + UMP (R00970). Catalysed by uridine kinase: FEM44_00185.
  Uridine => Uracil. Uridine + H2O <=> Uracil + D-Ribose (R01080, EC 3.2.2.3, 3.2.2.8). Catalysed by pyrimidine-specific ribonucleoside hydrolase: rihA (FEM44_17675).
  Uridine <=> Uracil. Uridine + Orthophosphate <=> Uracil + alpha-D-Ribose 1-phosphate (R01876, EC 2.4.2.2, 2.4.2.3). Catalysed by uridine phosphorylase: FEM44_09465; purine/pyrimidine-nucleoside phosphorylase: ppnP (FEM44_16495).
  Uridine => UMP. dGTP + Uridine <=> dGDP + UMP (R01880). Catalysed by uridine kinase: FEM44_00185.
  Uridine => UMP. dTTP + Uridine <=> dTDP + UMP (R02097). Catalysed by uridine kinase: FEM44_00185.
  Uridine => UMP. dCTP + Uridine <=> dCDP + UMP (R02327). Catalysed by uridine kinase: FEM44_00185.
  Uridine => UMP. dUTP + Uridine <=> dUDP + UMP (R02332). Catalysed by uridine kinase: FEM44_00185.
  dUMP => dUDP. ATP + dUMP <=> ADP + dUDP (R02098, EC 2.7.4.9). Catalysed by dTMP kinase: FEM44_20315.
  dUMP => Deoxyuridine. dUMP + H2O <=> Deoxyuridine + Orthophosphate (R02102, EC 3.1.3.5, 3.1.3.89, 3.1.3.-). Catalysed by 5'-nucleotidase: nagD; 5'/3'-nucleotidase: surE; 5'-deoxynucleotidase: FEM44_01635; pyrimidine 5'-nucleotidase: FEM44_14370; 5'-nucleotidase / UDP-sugar diphosphatase: FEM44_16945.
  Deoxyuridine => dUMP. ATP + Deoxyuridine <=> ADP + dUMP (R02099, EC 2.7.1.21). Catalysed by thymidine kinase: FEM44_21245.
  Deoxyuridine <=> Uracil. Deoxyuridine + Orthophosphate <=> Uracil + 2-Deoxy-D-ribose 1-phosphate (R02484, EC 2.4.2.3, 2.4.2.4). Catalysed by uridine phosphorylase: FEM44_09465; thymidine phosphorylase: deoA (FEM44_14415).
  dTMP => Thymidine. dTMP + H2O <=> Thymidine + Orthophosphate (R01569, EC 3.1.3.5, 3.1.3.89, 3.1.3.-). Catalysed by 5'-nucleotidase: nagD; 5'/3'-nucleotidase: surE; 5'-deoxynucleotidase: FEM44_01635; pyrimidine 5'-nucleotidase: FEM44_14370; 5'-nucleotidase / UDP-sugar diphosphatase: FEM44_16945.
  Thymidine => dTMP. ATP + Thymidine <=> ADP + dTMP (R01567, EC 2.7.1.21). Catalysed by thymidine kinase: FEM44_21245.
  dTMP => Thymine. dTMP + H2O <=> Thymine + 2-Deoxy-D-ribose 1-phosphate (R12956, EC 3.2.2.10). Catalysed by pyrimidine/purine-5'-nucleotide nucleosidase: ppnN.
  Thymidine <=> Thymine + 2-Deoxy-D-ribose 1-phosphate. Thymidine + Orthophosphate <=> Thymine + 2-Deoxy-D-ribose 1-phosphate (R01570, EC 2.4.2.2, 2.4.2.4). Catalysed by thymidine phosphorylase: deoA; purine/pyrimidine-nucleoside phosphorylase: ppnP.
  dTTP => dTMP. dTTP + H2O <=> dTMP + Diphosphate (R11323, EC 3.6.1.9, 3.6.1.-). Catalysed by nucleoside triphosphate diphosphatase: mazG (FEM44_03810); nucleoside triphosphate pyrophosphatase: yhdE (FEM44_07235).
  Ureidoacrylate => Aminoacrylate + Carbamate. Ureidoacrylate + H2O <=> Aminoacrylate + Carbamate (R09980, EC 3.5.1.110). Catalysed by ureidoacrylate peracid hydrolase: rutB.
  UTP => UMP. UTP + H2O <=> UMP + Diphosphate (R00662, EC 3.6.1.9, 3.6.1.-). Catalysed by nucleoside triphosphate diphosphatase: mazG; nucleoside triphosphate pyrophosphatase: yhdE; UTP pyrophosphatase: FEM44_06480.
  UTP => dUTP. UTP + Formate <=> dUTP + CO2 + H2O (R11635, EC 1.1.98.6). Catalysed by ribonucleoside-triphosphate reductase (formate): nrdD (FEM44_13900).
  CTP => CMP. CTP + H2O <=> CMP + Diphosphate (R00515, EC 3.6.1.65, 3.6.1.9, 3.6.1.-). Catalysed by nucleoside triphosphate diphosphatase: mazG; nucleoside triphosphate pyrophosphatase: yhdE; (d)CTP diphosphatase: FEM44_23725.
  CMP => Cytosine. CMP + H2O <=> Cytosine + D-Ribose 5-phosphate (R00510, EC 3.2.2.10). Catalysed by pyrimidine/purine-5'-nucleotide nucleosidase: ppnN.
  Cytosine => Uracil. Cytosine + H2O <=> Uracil + Ammonia (R00974, EC 3.5.4.1). Catalysed by cytosine/creatinine deaminase: FEM44_16260.
  Cytosine <=> Cytidine. Cytidine + Orthophosphate <=> Cytosine + alpha-D-Ribose 1-phosphate (R02296, EC 2.4.2.2). Catalysed by purine/pyrimidine-nucleoside phosphorylase: ppnP.
  Cytidine => CMP. ATP + Cytidine <=> ADP + CMP (R00513, EC 2.7.1.48). Catalysed by uridine kinase: FEM44_00185.
  CMP => Cytidine. CMP + H2O <=> Cytidine + Orthophosphate (R00511, EC 3.1.3.5, 3.1.3.-). Catalysed by 5'-nucleotidase: nagD; 5'/3'-nucleotidase: surE; pyrimidine 5'-nucleotidase: FEM44_14370; 5'-nucleotidase / UDP-sugar diphosphatase: FEM44_16945.
  Cytidine => CMP. UTP + Cytidine <=> UDP + CMP (R00516). Catalysed by uridine kinase: FEM44_00185.
  CMP <=> CDP. ATP + CMP <=> ADP + CDP (R00512, EC 2.7.4.25). Catalysed by CMP/dCMP kinase: FEM44_19125.
  dCTP => dCMP. dCTP + H2O <=> dCMP + Diphosphate (R01668, EC 3.6.1.65). Catalysed by (d)CTP diphosphatase: FEM44_23725.
  dCMP => Deoxycytidine. dCMP + H2O <=> Deoxycytidine + Orthophosphate (R01664, EC 3.1.3.5, 3.1.3.89, 3.1.3.-). Catalysed by 5'-nucleotidase: nagD; 5'/3'-nucleotidase: surE; 5'-deoxynucleotidase: FEM44_01635; pyrimidine 5'-nucleotidase: FEM44_14370; 5'-nucleotidase / UDP-sugar diphosphatase: FEM44_16945.
  dCMP <=> dCDP. ATP + dCMP <=> ADP + dCDP (R01665, EC 2.7.4.25). Catalysed by CMP/dCMP kinase: FEM44_19125.
  2'-Deoxy-5-hydroxymethylcytidine-5'-diphosphate => 2'-Deoxy-5-hydroxymethylcytidine-5'-triphosphate. 2'-Deoxy-5-hydroxymethylcytidine-5'-diphosphate + ATP <=> 2'-Deoxy-5-hydroxymethylcytidine-5'-triphosphate + ADP (R00139, EC 2.7.4.6). Catalysed by nucleoside-diphosphate kinase: FEM44_02580.
  Deoxycytidine => Deoxyuridine. Deoxycytidine + H2O <=> Deoxyuridine + Ammonia (R02485, EC 3.5.4.5). Catalysed by cytidine deaminase: cdd (FEM44_00940).
  dCTP => dUTP. dCTP + H2O <=> dUTP + Ammonia (R02325, EC 3.5.4.13). Catalysed by dCTP deaminase: FEM44_00180.
  Cytidine => CMP. GTP + Cytidine <=> GDP + CMP (R00517, EC 2.7.1.48). Catalysed by uridine kinase: FEM44_00185.
  Cytidine => CMP. dATP + Cytidine <=> dADP + CMP (R01548). Catalysed by uridine kinase: FEM44_00185.
  Cytidine => Uridine. Cytidine + H2O <=> Uridine + Ammonia (R01878, EC 3.5.4.5). Catalysed by cytidine deaminase: cdd.
  Cytidine => CMP. dGTP + Cytidine <=> dGDP + CMP (R02091). Catalysed by uridine kinase: FEM44_00185.
  Cytidine => Cytosine. Cytidine + H2O <=> Cytosine + D-Ribose (R02137, EC 3.2.2.8). Catalysed by pyrimidine-specific ribonucleoside hydrolase: rihA.
  Cytidine => CMP. dCTP + Cytidine <=> dCDP + CMP (R02371). Catalysed by uridine kinase: FEM44_00185.
  Cytidine => CMP. dUTP + Cytidine <=> dUDP + CMP (R02372). Catalysed by uridine kinase: FEM44_00185.
  CTP => dCTP. CTP + Formate <=> dCTP + CO2 + H2O (R11636, EC 1.1.98.6). Catalysed by ribonucleoside-triphosphate reductase (formate): nrdD.
  5-Methylcytosine => Thymine. 5-Methylcytosine + H2O <=> Thymine + Ammonia (R01411, EC 3.5.4.1). Catalysed by cytosine/creatinine deaminase: FEM44_16260.
  Pseudouridine => Pseudouridine 5'-phosphate. ATP + Pseudouridine <=> ADP + Pseudouridine 5'-phosphate (R03315, EC 2.7.1.83). Catalysed by pseudouridine kinase: FEM44_01060.
  2',3'-Cyclic UMP => 3'-UMP. 2',3'-Cyclic UMP + H2O <=> 3'-UMP (R03538, EC 3.1.4.16). Catalysed by 2',3'-cyclic-nucleotide 2'-phosphodiesterase / 3'-nucleotidase: cpdB (FEM44_13770).
  3'-UMP => Uridine. 3'-UMP + H2O <=> Uridine + Orthophosphate (R01877, EC 3.1.3.6). Catalysed by 2',3'-cyclic-nucleotide 2'-phosphodiesterase / 3'-nucleotidase: cpdB; 5'/3'-nucleotidase: surE.
  2',3'-Cyclic CMP => 3'-CMP. 2',3'-Cyclic CMP + H2O <=> 3'-CMP (R03929, EC 3.1.4.16). Catalysed by 2',3'-cyclic-nucleotide 2'-phosphodiesterase / 3'-nucleotidase: cpdB.
  3'-CMP => Cytidine. 3'-CMP + H2O <=> Cytidine + Orthophosphate (R02370, EC 3.1.3.6). Catalysed by 2',3'-cyclic-nucleotide 2'-phosphodiesterase / 3'-nucleotidase: cpdB; 5'/3'-nucleotidase: surE.

[Modules complete in this genome]
  De novo pyrimidine biosynthesis, glutamine (+ PRPP) => UMP (M00051)
  Pyrimidine ribonucleotide biosynthesis, UMP => UDP/UTP,CDP/CTP (M00052)
  Deoxyribonucleotide biosynthesis, ADP/GDP/CDP/UDP => dATP/dGTP/dCTP/dUTP (M00053)
  Pyrimidine deoxyribonucleotide biosynthesis, UDP => dTTP (M00938)
  Pyrimidine degradation, uracil => 3-hydroxypropanoate (M00939)
